A KEGG organism pathway
Organism: Devosia salina (Prokaryotes > Bacteria > Alphaproteobacteria > Devosia)
Genes are placed on KEGG's reference pathway by orthology. The organism may not use every step.

Interactions and regulation (reference wiring, genes placed by orthology)
- Key: -> activation, -| inhibition, => induced expression, =| repressed expression, --- binding, -+- dissociation, ..> indirect effect, -/- lost interaction, ... state change.
- beta-Lactam antibiotics -| K1X15_05015 [mrcA]/K1X15_08730 [mrcA]/K1X15_00050 [mrcA]; K1X15_12240 [ftsI]; K1X15_06865 [tolC]
- beta-Lactam antibiotics -> K1X15_04360 [oppA] group (K1X15_04360 [oppA], K1X15_04490 [oppA], K1X15_17080 [oppA], K1X15_04350 [oppB], K1X15_04510 [oppB], K1X15_17075 [oppB], K1X15_04505 [oppC], K1X15_17070 [oppC], K1X15_04500 [oppD], K1X15_09735 [oppD], K1X15_17065 [oppD], K1X15_17060 [oppF], K1X15_04495 [oppF]) (indirect effect)
- K1X15_04360 [oppA] group -> K1X15_06400 [nagZ]/K1X15_11705 [nagZ]/K1X15_20710 [nagZ] (indirect effect)

Genes
- K1X15_06400: glycoside hydrolase family 3 protein [K01207; EC 3.2.1.52]
- K1X15_11705: glycoside hydrolase family 3 protein [K01207; EC 3.2.1.52]
- K1X15_20710: glycoside hydrolase family 3 protein [K01207; EC 3.2.1.52]
- K1X15_04360: peptide ABC transporter substrate-binding protein [K15580]
- K1X15_04490: peptide ABC transporter substrate-binding protein [K15580]
- K1X15_17080: peptide ABC transporter substrate-binding protein [K15580]
- K1X15_04350: ABC transporter permease [K15581]
- K1X15_04510: ABC transporter permease [K15581]
- K1X15_17075: ABC transporter permease subunit [K15581]
- K1X15_04505: ABC transporter permease [K15582]
- K1X15_17070: ABC transporter permease subunit [K15582]
- K1X15_04500: ABC transporter ATP-binding protein [K15583]
- K1X15_09735: ABC transporter ATP-binding protein [K15583]
- K1X15_17065: ABC transporter ATP-binding protein [K15583]
- K1X15_17060: dipeptide ABC transporter ATP-binding protein [K10823]
- K1X15_04495: ATP-binding cassette domain-containing protein [K10823]
- K1X15_06865: TolC family outer membrane protein [K12340]
- K1X15_05015: PBP1A family penicillin-binding protein [K05366; EC 2.4.99.28, 3.4.16.4]
- K1X15_08730: penicillin-binding protein 1A [K05366; EC 2.4.99.28, 3.4.16.4]
- K1X15_00050: PBP1A family penicillin-binding protein [K05366; EC 2.4.99.28, 3.4.16.4]
- K1X15_12240: penicillin-binding protein 2 [K03587; EC 3.4.16.4]

The pathway described above: beta-Lactam resistance - Devosia salina
KEGG pathway dsal01501
Class: Human Diseases > Drug resistance: antimicrobial
